Bacterial cellulose biosynthesis in Pollutimonas subterranea

Class: Glycan metabolism. Proteins placed by automatic annotation (unreviewed entries).

Member: cellulose synthase (UDP-forming) (EC 2.4.1.12). Genes: bcsA (CR159_18415, A0A2N4U035)
  [(1->4)-beta-D-glucosyl](n) + UDP-alpha-D-glucose = [(1->4)-beta-D-glucosyl](n+1) + UDP + H(+) [RHEA:19929]
Other members. Genes: CR159_18400 (A0A2N4U018), CR159_18410 (A0A2N4U038)
